Tricarboxylic acid cycle in Vibrio ezurae NBRC 102218

Class: Carbohydrate metabolism. Proteins placed by automatic annotation (unreviewed entries).

Sub-pathway: isocitrate from oxaloacetate
Step 1 of 2: citrate synthase (unknown stereospecificity) (EC 2.3.3.16); citrate (Si)-synthase (EC 2.3.3.1). Genes: gltA (VEZ01S_01_00280, U3CA81)
  oxaloacetate + acetyl-CoA + H2O = citrate + CoA + H(+) [RHEA:16845]
Step 2 of 2: aconitate hydratase (EC 4.2.1.3); 2-methylisocitrate dehydratase (EC 4.2.1.99). Genes: acnB (VEZ01S_02_00750, U3CAY1)
  citrate = D-threo-isocitrate [RHEA:10336]
  (2S,3R)-3-hydroxybutane-1,2,3-tricarboxylate = 2-methyl-cis-aconitate + H2O [RHEA:17941]

Sub-pathway: succinate from succinyl-CoA (ligase route)
Step 1 of 1: succinate--CoA ligase (ADP-forming) (EC 6.2.1.5); succinate--CoA ligase (GDP-forming) (EC 6.2.1.4). Genes: sucD (VEZ01S_01_00200, U3AE96), sucC (VEZ01S_01_00210, U3AYE3)
  succinate + ATP + CoA = succinyl-CoA + ADP + phosphate [RHEA:17661]
  GTP + succinate + CoA = succinyl-CoA + GDP + phosphate [RHEA:22120]

Sub-pathway: fumarate from succinate (eukaryal route)
Step 1 of 1: succinate dehydrogenase (EC 1.3.5.1). Genes: sdhA (VEZ01S_01_00250, U3AEA0)
  a quinone + succinate = fumarate + a quinol [RHEA:40523]

Not placed at a step:
Other members. Genes: sdhD (VEZ01S_01_00260, U3AYE8)
